Organism: Flavobacterium akiainvivens. Proteins placed by automatic annotation (unreviewed entries).

Sub-pathway: 2-amino-4-hydroxy-6-hydroxymethyl-7,8-dihydropteridine diphosphate from 7,8-dihydroneopterin triphosphate
Step 3 of 4: dihydroneopterin aldolase (EC 4.1.2.25). Genes: AM493_14235 (A0A0M8MAJ8)
  7,8-dihydroneopterin = 6-hydroxymethyl-7,8-dihydropterin + glycolaldehyde [RHEA:10540]

Sub-pathway: 7,8-dihydrofolate from 2-amino-4-hydroxy-6-hydroxymethyl-7,8-dihydropteridine diphosphate and 4-aminobenzoate
Step 1 of 2: dihydropteroate synthase (EC 2.5.1.15). Genes: AM493_07765 (A0A0M8M8W4)
  (7,8-dihydropterin-6-yl)methyl diphosphate + 4-aminobenzoate = 7,8-dihydropteroate + diphosphate [RHEA:19949]

Sub-pathway: 5,6,7,8-tetrahydrofolate from 7,8-dihydrofolate
Step 1 of 1: dihydrofolate reductase (EC 1.5.1.3). Genes: AM493_18045 (A0A0M9VJH4)
  (6S)-5,6,7,8-tetrahydrofolate + NADP(+) = 7,8-dihydrofolate + NADPH + H(+) [RHEA:15009]

Not placed at a step:
Other members. Genes: AM493_11540 (A0A0M9VIE2)

Pathway: tetrahydrofolate biosynthesis (cofactor biosynthesis) in Flavobacterium akiainvivens.
